One subsystem of KBase model GCF_000217715.1, a genome-scale metabolic model of Halopiger xanaduensis SH-6: 18 reactions.
The model file names no subsystems; reactions are grouped by the subsystem or pathway that their identifiers have in BiGG, VMH, KEGG or MetaCyc, so a group may be only a fragment of its pathway.

reaction | equation | compartment | EC | gene rule | PMID
D-glycero-beta-D-manno-heptose-7-phosphate aldose-ketose-isomerase | Sedoheptulose7-phosphate -> D-Glycero-D-manno-heptose7-phosphate | cytosol | 5.3.1.28 | - | -
ATP:D-glycero-beta-D-manno-heptose 7-phosphate 1-phosphotransferase | ATP + D-Glycero-D-manno-heptose7-phosphate -> ADP + H+ + D-Glycero-D-manno-heptose1-7-bisphosphate | cytosol | 2.7.1.167 | - | -
D-glycero-beta-D-manno-heptose 1,7-bisphosphate 7-phosphohydrolase | H2O + D-Glycero-D-manno-heptose1-7-bisphosphate -> Phosphate + D-Glycero-D-manno-heptose1-phosphate | cytosol | 3.1.3.82 | - | -
ATP:D-glycero-beta-D-manno-heptose 1-phosphate adenylyltransferase | ATP + D-Glycero-D-manno-heptose1-phosphate -> PPi + ADP-D-glycero-D-manno-heptose | cytosol | 2.7.7.70 | - | -
ADP-D-glycero-D-manno-heptose 6-epimerase | ADP-D-glycero-D-manno-heptose -> ADP-L-glycero-D-manno-heptose | cytosol | 5.1.3.20 | - | -
(R)-3-Hydroxytetradecanoly-[acyl-carrier-protein]:UDP-N-acetyl-glucosamine 3-O-(3-hydroxytetradecanoyl)transferase | UDP-N-acetylglucosamine + H+ + HMA -> UDP-3-O-(beta-hydroxymyristoyl)-N-acetylglucosamine + ACP | cytosol | 2.3.1.129 | - | -
UDP-3-O-[(3R)-3-hydroxymyristoyl]-N-acetylglucosamine amidohydrolase | H2O + UDP-3-O-(beta-hydroxymyristoyl)-N-acetylglucosamine -> Acetate + UDP-3-O-(beta-hydroxymyristoyl)-D-glucosamine | cytosol | 3.5.1.108 | - | -
(3R)-3-hydroxymyristoyl-[acyl-carrier protein]:UDP-3-O-[(3R)-3-hydroxymyristoyl]-alpha-D-glucosamine N-acetyltransferase | UDP-3-O-(beta-hydroxymyristoyl)-D-glucosamine + HMA -> UDP-2,3-bis(3-hydroxytetradecanoyl)glucosamine + ACP | cytosol | 2.3.1.191 | - | -
UDP-2,3-bis[(3R)-3-hydroxymyristoyl]-alpha-D-glucosamine 2,3-bis[(3R)-3-hydroxymyristoyl]-beta-D-glucosaminyl 1-phosphate phosphohydrolase | H2O + UDP-2,3-bis(3-hydroxytetradecanoyl)glucosamine -> 2 H+ + UMP + Lipid X | cytosol | 3.6.1.54 | - | -
UDP-2,3-bis(3-hydroxytetradecanoyl)glucosamine:2,3-bis-(3-hydroxytetradecanoyl)-alpha-D-glucosaminyl-1-phosphate 2,3-bis(3-hydroxytetradecanoyl)-glucosaminyltransferase | UDP-2,3-bis(3-hydroxytetradecanoyl)glucosamine + Lipid X -> UDP + Lipid A disaccharide | cytosol | 2.4.1.182 | - | -
ATP:2,3,2',3'-tetrakis(3-hydroxytetradecanoyl)-D-glucosaminyl-beta-D-1,6-glucosaminyl-alpha-phosphate 4-O'-phosphotransferase | ATP + Lipid A disaccharide -> ADP + H+ + Lipid IV(A) | cytosol | 2.7.1.130 | - | -
CMP-3-deoxy-D-manno-oct-2-ulosonate:lipid IVA 3-deoxy-D-manno-oct-2-ulosonate transferase | CMP-KDO + Lipid IV(A) -> CMP + H+ + KDO-lipid IV(A) | cytosol | 2.4.99.12 | - | -
CMP-3-deoxy-D-manno-oct-2-ulosonate:(KDO)-lipid IVA 3-deoxy-D-manno-oct-2-ulosonate transferase | CMP-KDO + KDO-lipid IV(A) -> CMP + H+ + kdo2-lipid iva | cytosol | 2.4.99.13 | - | -
Endotoxin Synthesis (lauroyl transferase) | kdo2-lipid iva + Dodecanoyl-ACP -> Lauroyl-KDO2-lipid IV(A) + ACP | cytosol | 2.3.1.-, 2.3.1.241 | - | -
Endotoxin Synthesis (myristoyl transferase) | Lauroyl-KDO2-lipid IV(A) + Myristoyl-ACP -> kdo2-lipid a + ACP | cytosol | 2.3.1.- | - | -
phosphoenolpyruvate:D-arabinose-5-phosphate C-(1-carboxyvinyl)transferase (phosphate-hydrolysing, 2-carboxy-2-oxoethyl-forming) | H2O + Phosphoenolpyruvate + D-Arabinose5-phosphate -> Phosphate + 3-Deoxy-D-manno-octulosonate8-phosphate | cytosol | 2.5.1.55, 4.1.2.16 | - | -
3-Deoxy-D-manno-octulosonate-8-phosphate 8-phosphohydrolase | H2O + 3-Deoxy-D-manno-octulosonate8-phosphate -> Phosphate + KDO | cytosol | 3.1.3.45 | - | -
CTP:3-deoxy-D-manno-octulosonate cytidylyltransferase | CTP + KDO -> PPi + H+ + CMP-KDO | cytosol | 2.7.7.38 | - | -

Subsystem: Lipopolysaccharide biosynthesis